Peptidoglycan biosynthesis in Romboutsia weinsteinii

Class: Cell wall biogenesis. Proteins placed by automatic annotation (unreviewed entries).

Member: D-alanine--D-alanine ligase (EC 6.3.2.4). Genes: ddl (CHL78_014645, A0A371J0J2), vanG (CHL78_008360, A0A371J4V6), ddl (CHL78_001940, A0A371J9Y4)
  2 D-alanine + ATP = D-alanyl-D-alanine + ADP + phosphate + H(+) [RHEA:11224]
Member: UDP-N-acetylmuramate dehydrogenase (EC 1.3.1.98). Genes: murB (CHL78_015660, A0A371IZV4)
  UDP-N-acetyl-alpha-D-muramate + NADP(+) = UDP-N-acetyl-3-O-(1-carboxyvinyl)-alpha-D-glucosamine + NADPH + H(+) [RHEA:12248]
Member: glutamate racemase (EC 5.1.1.3). Genes: murI (CHL78_014650, A0A371J0I1)
  L-glutamate = D-glutamate [RHEA:12813]
Member: UDP-N-acetylmuramoyl-L-alanine--D-glutamate ligase (EC 6.3.2.9). Genes: murD (CHL78_016790, A0A371IZ28)
  UDP-N-acetyl-alpha-D-muramoyl-L-alanine + D-glutamate + ATP = UDP-N-acetyl-alpha-D-muramoyl-L-alanyl-D-glutamate + ADP + phosphate + H(+) [RHEA:16429]
Member: UDP-N-acetylglucosamine 1-carboxyvinyltransferase (EC 2.5.1.7). Genes: murA (CHL78_017670, A0A371IYK0), murA (CHL78_016775, A0A371IZ34)
  phosphoenolpyruvate + UDP-N-acetyl-alpha-D-glucosamine = UDP-N-acetyl-3-O-(1-carboxyvinyl)-alpha-D-glucosamine + phosphate [RHEA:18681]
Member: UDP-N-acetylmuramate--L-alanine ligase (EC 6.3.2.8). Genes: murC (CHL78_012545, A0A371J1W8)
  UDP-N-acetyl-alpha-D-muramate + L-alanine + ATP = UDP-N-acetyl-alpha-D-muramoyl-L-alanine + ADP + phosphate + H(+) [RHEA:23372]
Member: UDP-N-acetylmuramoyl-L-alanyl-D-glutamate--2,6-diaminopimelate ligase (EC 6.3.2.13). Genes: murE (CHL78_005080, A0A371J715)
  UDP-N-acetyl-alpha-D-muramoyl-L-alanyl-D-glutamate + meso-2,6-diaminopimelate + ATP = UDP-N-acetyl-alpha-D-muramoyl-L-alanyl-gamma-D-glutamyl-meso-2,6-diaminopimelate + ADP + phosphate + H(+) [RHEA:23676]
Member: peptidoglycan glycosyltransferase (EC 2.4.99.28). Genes: CHL78_002530 (A0A371J8V3)
  [GlcNAc-(1->4)-Mur2Ac(oyl-L-Ala-gamma-D-Glu-L-Lys-D-Ala-D-Ala)](n)-di-trans,octa-cis-undecaprenyl diphosphate + beta-D-GlcNAc-(1->4)-Mur2Ac(oyl-L-Ala-gamma-D-Glu-L-Lys-D-Ala-D-Ala)-di-trans,octa-cis-undecaprenyl diphosphate = [GlcNAc-(1->4)-Mur2Ac(oyl-L-Ala-gamma-D-Glu-L-Lys-D-Ala-D-Ala)](n+1)-di-trans,octa-cis-undecaprenyl diphosphate + di-trans,octa-cis-undecaprenyl diphosphate + H(+) [RHEA:23708]
Member: undecaprenyldiphospho-muramoylpentapeptide beta-N-acetylglucosaminyltransferase (EC 2.4.1.227). Genes: murG (CHL78_016780, A0A371IZ16)
  di-trans,octa-cis-undecaprenyl diphospho-N-acetyl-alpha-D-muramoyl-L-alanyl-D-glutamyl-meso-2,6-diaminopimeloyl-D-alanyl-D-alanine + UDP-N-acetyl-alpha-D-glucosamine = di-trans,octa-cis-undecaprenyl diphospho-[N-acetyl-alpha-D-glucosaminyl-(1->4)]-N-acetyl-alpha-D-muramoyl-L-alanyl-D-glutamyl-meso-2,6-diaminopimeloyl-D-alanyl-D-alanine + UDP + H(+) [RHEA:31227]
Other members. Genes: CHL78_016890 (A0A371IYY0), CHL78_012920 (A0A371J197), CHL78_010945 (A0A371J2H7), mviN (CHL78_009290, A0A371J3P3), CHL78_007225 (A0A371J5Z4), CHL78_004555 (A0A371J7S9), mviN (CHL78_003455, A0A371J8A5), CHL78_001075 (A0A371J972), CHL78_000445 (A0A371JAA1)
